Betaine biosynthesis via choline pathway in Caballeronia cordobensis

Class: Amine and polyamine biosynthesis. Proteins placed by automatic annotation (unreviewed entries).

Sub-pathway: betaine aldehyde from choline (cytochrome c reductase route)
Step 1 of 1: choline dehydrogenase (EC 1.1.99.1). Genes: AWB70_05321 (A0A158IT50)
  choline + A = betaine aldehyde + AH2 [RHEA:17433]

Sub-pathway: betaine from betaine aldehyde
Step 1 of 1: betaine-aldehyde dehydrogenase (EC 1.2.1.8). Genes: betB (AWB70_05322, A0A158IRM4)
  betaine aldehyde + NAD(+) + H2O = glycine betaine + NADH + 2 H(+) [RHEA:15305]
  betaine aldehyde + NADP(+) + H2O = glycine betaine + NADPH + 2 H(+) [RHEA:30067]

Not placed at a step:
Other members. Genes: betI (AWB70_05323, A0A158IRG5)
